1-deoxy-D-xylulose 5-phosphate biosynthesis in Caenispirillum salinarum AK4

Class: Metabolic intermediate biosynthesis. Proteins placed by automatic annotation (unreviewed entries).

Sub-pathway: 1-deoxy-D-xylulose 5-phosphate from D-glyceraldehyde 3-phosphate and pyruvate
Step 1 of 1: 1-deoxy-D-xylulose-5-phosphate synthase (EC 2.2.1.7). Genes: dxs (C882_0433, K9GUK5)
  D-glyceraldehyde 3-phosphate + pyruvate + H(+) = 1-deoxy-D-xylulose 5-phosphate + CO2 [RHEA:12605]
